Cep68
Organism: Rattus norvegicus (translated from human by orthology)
Evidence: text mining, prediction, high-throughput screens or automatic expansion of pathway diagrams; not curated as such by hand
Identifier: D3ZZ61

Text-mined or predicted regulation:
Transcription factors without a cited paper, each regulates transcription of Cep68: A0A8I5ZMQ8, Egr1, Esr1, Ets1, Fos, Tfap2c [PAZAR, DoRothEA confidence D]; A6HJ62, Hmbox1, Irf3, Mynn, Tcf3 [ReMap, DoRothEA confidence D]; A6IUK8 [HOCOMOCO, JASPAR, ReMap, DoRothEA confidence C]; E2f4 [JASPAR, PAZAR, DoRothEA confidence C]; Hnf4a, Tp53 [HOCOMOCO, JASPAR, PAZAR, DoRothEA confidence C]; Mitf [ARACNe-GTEx, PAZAR, DoRothEA confidence D]; Taf1 [ENCODE-proximal]